A6IH00
Organism: Rattus norvegicus (translated from human by orthology)
Identifier: A6IH00

Regulation collected from pathway and interaction resources:
1. Irf3 activates A6IH00 [BioGRID, HINT, HPRD, InnateDB, IntAct, KEGG, Lit-BM-17, REACH, SPIKE, Wang; PMID 33637958, 12692549, 12702806, 14679297, 15367631, 15695821, 15749911, 15841462, 16155125, 16281057, 17018283, 17599067, 18583960, 18818105, 19153231, 19380580, 19656901, 20628368, 21903422, 22072751, 23028469, 24807708, 25636800, 25803835, 28346439, 16394098, 18636086, 22079989, 22388039, 34950606]
2. A6IH00 acts on A6IH00 [CancerCellMap, HINT, HPRD, InnateDB, IntAct, Lit-BM-17, NetPath, PhosphoSite, dbPTM, iPTMnet; PMID 14560022, 10783893, 14743216, 16887178, 17599067, 19656901, 22610919, 22619329, 23453972, 27620379, 30842653, 31118511, 23286385, 25939384, 10581243, 15485837, 11839743, 27538435, 27753621, 28049762, 31332347, 31792381, 34226595, 34343500, 19369195]
3. A0A0G2K130 activates A6IH00 [CancerCellMap, HINT, HPRD, InnateDB, IntAct, Lit-BM-17, Macrophage, NetPath, SPIKE, Wang; PMID 10581243, 14743216, 17327220, 17568778, 18307994, 19820708, 21419663, 21903422, 21931555, 24488098, 29251827, 30561431, 32707033, 33961781, 17468758, 21988832, 17823124, 23007157, 23286385, 25409927, 27035970, 15210742, 16127453, 16189514]
4. Traf3 activates A6IH00 [BioGRID, HINT, HPRD, InnateDB, IntAct, Macrophage, REACH, SIGNOR, Wang; PMID 22330071, 23717208, 16306936, 20174559, 20389019, 27135603, 29125880, 33372174, 34084167, 17991829, 22792062, 23986588, 12702806, 15210742, 15210743, 16127453, 16177806, 16858409, 17327220, 17468758, 33411856, 24622840]
5. Mavs (Mitochondrial antiviral-signaling protein) activates (majority of sources) or inhibits A6IH00 [BioGRID, HINT, HPRD, InnateDB, IntAct, Macrophage, SIGNOR, SPIKE; PMID 21813773, 16153868, 21903422, 24643253, 25636800, 33110251, 33372174, 12702806, 15210742, 15210743, 16127453, 16177806, 16306936, 16858409, 17020950, 17327220, 17468758, 16753195]
6. Sting1 (Stimulator of interferon genes protein) activates A6IH00 [BioGRID, ELM, HINT, InnateDB, IntAct, KEGG, KEGG-MEDICUS, REACH, SIGNOR, Wang; PMID 29899553, 33723219, 30842653, 31118511, 18724357, 18818105, 19416887, 19433799, 21074459, 21903422, 23542348, 24622840, 22394562, 26199418, 23453972, 29018427]
7. A6IC17 activates A6IH00 [HINT, IntAct, KEGG, Macrophage, SIGNOR, SPIKE, Sparser, Wang; PMID 17599067, 21903422, 25939384, 29251827, 12702806, 15210742, 15210743, 16127453, 16177806, 16306936, 16858409, 17327220, 17468758, 23333767, 24622840]
8. Rig1 activates (majority of sources) or inhibits A6IH00 [HINT, InnateDB, Macrophage; PMID 16281057, 21419663, 23950712, 12702806, 15210742, 15210743, 16127453, 16177806, 16306936, 16858409, 17020950, 17327220, 17468758]
9. Optn activates A6IH00 [BioGRID, HINT, InnateDB, IntAct, Lit-BM-17, SIGNOR, SPIKE; PMID 27538435, 18307994, 20174559, 21903422, 25803835, 25923723, 26365381, 27035970, 27086836, 27620379, 32707033, 23414517]
10. Azi2 activates A6IH00 [CancerCellMap, HINT, HPRD, InnateDB, IntAct, SPIKE; PMID 14560022, 14743216, 19820708, 21903422, 21931555, 27620379, 29251827, 32707033, 17145710]
11. A6HLW0 activates (majority of sources) or inhibits A6IH00 [Macrophage; PMID 12702806, 15210742, 15210743, 16127453, 16177806, 16306936, 16858409, 17020950]
12. A6IW61 acts on A6IH00 [HINT, HPRD, InnateDB, PhosphoPoint, REACH, Sparser, dbPTM; PMID 14560022, 21138416, 21782231, 21903422, 29125880, 11839743, 19369195]
13. Tbkbp1 (TANK-binding kinase 1-binding protein 1) activates A6IH00 [HINT, InnateDB, IntAct, NetPath, SIGNOR, SPIKE, Wang; PMID 14743216, 17568778, 21903422, 21931555, 32707033, 31792381, 17145710]
14. Dyrk2 inhibits A6IH00 [PhosphoSite, REACH, RLIMS-P, SIGNOR, Sparser, iPTMnet; PMID 26407194, 27012466, 28408866, 28676338, 33376136, 33525590]
15. A0A8I6AL23 inhibits A6IH00 [HINT, InnateDB, SPIKE; PMID 15661910, 30561431, 18353649]
16. Chuk acts on A6IH00 [InnateDB, REACH, Sparser; PMID 21138416, 29125880]
17. Dtx4 inhibits A6IH00 [BioGRID, SIGNOR; PMID 37032653, 10531053]
18. Tnf (Tumor necrosis factor) acts on A6IH00 [NetPath, REACH; PMID 15485837, 23396211]
19. Akt1 (RAC-alpha serine/threonine-protein kinase) acts on A6IH00 [InnateDB, REACH, Sparser; PMID 21106850]
20. Dhx58 inhibits A6IH00 [Macrophage; PMID 17020950]
21. Exoc2 activates A6IH00 [InnateDB, KEGG; PMID 17018283]
22. Fgr (Tyrosine-protein kinase Fgr) inhibits A6IH00 [PhosphoSite, SIGNOR; PMID 28618271]
23. Hck (Tyrosine-protein kinase HCK) inhibits A6IH00 [PhosphoSite, RLIMS-P, SIGNOR; PMID 28618271]
24. Lck inhibits A6IH00 [PhosphoSite, SIGNOR; PMID 28618271]
25. Mturn inhibits A6IH00 [SIGNOR; PMID 28704656]
26. Ppm1a inhibits A6IH00 [SIGNOR; PMID 27419230]
27. Ppm1b inhibits A6IH00 [REACH, SIGNOR; PMID 22750291]
28. Prkcq activates A6IH00 [PhosphoSite, REACH, SIGNOR, iPTMnet; PMID 31792381]
29. Ptk2b (Protein-tyrosine kinase 2-beta) activates A6IH00 [SIGNOR; PMID 37989995]
30. Trim23 activates A6IH00 [SIGNOR, Sparser; PMID 28871090]
31. Zbp1 activates A6IH00 [KEGG, Macrophage, Wang; PMID 17618271]
32. Signalling regulators without a cited paper, each activates A6IH00: Cisd2 [KEGG]; Nckap1 [Wang]
33. Foxp3 regulates transcription of A6IH00 [HTRIdb; PMID 20554955]
34. Binding partners, no direction known: Atg101 [SPIKE; PMID 20562859]; Atg13 [SPIKE; PMID 20562859]; Cdc42bpg [HINT, InnateDB, IntAct; PMID 21903422, 32707033]; Stx11 [HINT, IntAct; PMID 33961781, 21988832]; Traf6 [HINT, InnateDB; PMID 19479062, 29125880]; Txlna [HINT, InnateDB, IntAct; PMID 21903422, 32707033, 33961781]